L-serine biosynthesis in Mycobacterium dioxanotrophicus

Class: Amino-acid biosynthesis. Proteins placed by automatic annotation (unreviewed entries).

Sub-pathway: L-serine from 3-phospho-D-glycerate
Step 1 of 3: phosphoglycerate dehydrogenase (EC 1.1.1.95); 2-oxoglutarate reductase (EC 1.1.1.399). Genes: BTO20_23485 (A0A1Y0C794)
  (2R)-3-phosphoglycerate + NAD(+) = 3-phosphooxypyruvate + NADH + H(+) [RHEA:12641]
  (R)-2-hydroxyglutarate + NAD(+) = 2-oxoglutarate + NADH + H(+) [RHEA:49612]
Step 2 of 3: phosphoserine transaminase (EC 2.6.1.52). Genes: serC (BTO20_29730, A0A1Y0CAV0)
  O-phospho-L-serine + 2-oxoglutarate = 3-phosphooxypyruvate + L-glutamate [RHEA:14329]
  4-(phosphooxy)-L-threonine + 2-oxoglutarate = (R)-3-hydroxy-2-oxo-4-phosphooxybutanoate + L-glutamate [RHEA:16573]
Step 3 of 3: phosphoserine phosphatase (EC 3.1.3.3). Genes: BTO20_23800 (A0A1Y0CEX9)
  O-phospho-L-serine + H2O = L-serine + phosphate [RHEA:21208]
  O-phospho-D-serine + H2O = D-serine + phosphate [RHEA:24873]
